Organism: Solanum pennellii
Source: PlantRegMap (part 1 of 2)
Method: promoter scan with the factor's binding motif, no further support

Genes with the motif in their promoter (2925):
Sopen08g027910 Sopen07g018870 Sopen01g053630 Sopen03g003900 Sopen01g030440 Sopen04g008800 Sopen04g011230 Sopen11g030520 Sopen03g001380 Sopen11g020310 Sopen05g004510 Sopen04g019920 Sopen01g040190 Sopen10g033660 Sopen07g001370 Sopen01g030640 Sopen05g016590 Sopen08g027010 Sopen06g028960 Sopen07g021400 Sopen09g014270 Sopen03g001350 Sopen03g039840 Sopen09g023150 Sopen06g024450
Sopen08g003040 Sopen10g027490 Sopen01g021340 Sopen11g028280 Sopen11g029080 Sopen06g031500 Sopen12g019530 Sopen04g005210 Sopen07g033800 Sopen06g028570 Sopen12g003710 Sopen01g029550 Sopen08g008230 Sopen10g029620 Sopen10g014570 Sopen06g001030 Sopen09g011410 Sopen01g042440 Sopen09g010890 Sopen03g015680 Sopen05g013060 Sopen05g010890 Sopen06g010410 Sopen12g028280 Sopen11g026560
Sopen06g028590 Sopen05g019710 Sopen09g015580 Sopen06g029210 Sopen03g034980 Sopen09g021730 Sopen10g007570 Sopen02g030230 Sopen11g001340 Sopen12g002860 Sopen11g005340 Sopen01g011340 Sopen05g008320 Sopen01g037680 Sopen08g022890 Sopen07g023120 Sopen08g001500 Sopen04g025410 Sopen03g026990 Sopen01g017440 Sopen06g005380 Sopen00g009430 Sopen04g035350 Sopen00g006850 Sopen04g014520
Sopen00g002460 Sopen08g022940 Sopen02g001160 Sopen09g005400 Sopen08g011550 Sopen03g011510 Sopen01g008680 Sopen09g005130 Sopen07g005670 Sopen11g010320 Sopen01g026350 Sopen01g029260 Sopen08g001210 Sopen04g012740 Sopen07g023550 Sopen12g015910 Sopen08g017360 Sopen06g011030 Sopen11g028620 Sopen05g014510 Sopen11g017410 Sopen04g015200 Sopen02g004480 Sopen03g030050 Sopen02g025340
Sopen05g004640 Sopen11g018480 Sopen11g012800 Sopen10g015510 Sopen09g022620 Sopen04g002570 Sopen12g015030 Sopen00g007640 Sopen05g026280 Sopen05g009640 Sopen09g013900 Sopen12g020880 Sopen05g024140 Sopen11g006210 Sopen10g030980 Sopen11g014160 Sopen03g017920 Sopen05g017080 Sopen01g046930 Sopen04g035060 Sopen01g013900 Sopen02g028630 Sopen02g013360 Sopen08g004550 Sopen05g008330
Sopen06g015220 Sopen11g013160 Sopen11g016930 Sopen01g020610 Sopen10g033140 Sopen11g014040 Sopen12g008610 Sopen01g033500 Sopen11g008140 Sopen03g023550 Sopen02g014560 Sopen09g032990 Sopen12g032020 Sopen05g007260 Sopen03g023420 Sopen01g006190 Sopen08g013240 Sopen01g009180 Sopen06g002510 Sopen03g034310 Sopen08g010970 Sopen12g014420 Sopen01g015180 Sopen03g003500 Sopen08g010430
Sopen10g011380 Sopen12g005930 Sopen11g011130 Sopen03g031770 Sopen05g029090 Sopen00g005540 Sopen08g018460 Sopen01g025940 Sopen09g019160 Sopen05g021710 Sopen02g002390 Sopen01g009090 Sopen09g001160 Sopen02g008280 Sopen12g018840 Sopen10g032710 Sopen12g006000 Sopen06g007520 Sopen10g008800 Sopen03g003060 Sopen04g030150 Sopen00g013550 Sopen06g005050 Sopen05g033060 Sopen04g011960
Sopen03g033410 Sopen04g013620 Sopen05g027490 Sopen05g018140 Sopen04g022070 Sopen08g004850 Sopen01g014720 Sopen03g008810 Sopen01g016300 Sopen00g002240 Sopen01g037320 Sopen10g024350 Sopen12g016440 Sopen06g023950 Sopen06g032390 Sopen03g036910 Sopen03g003330 Sopen11g025310 Sopen09g032240 Sopen03g025660 Sopen00g002330 Sopen10g033980 Sopen12g025410 Sopen04g024670 Sopen03g027930
Sopen09g019540 Sopen07g009070 Sopen07g005190 Sopen08g016990 Sopen04g030260 Sopen03g040310 Sopen09g034650 Sopen10g020580 Sopen12g004050 Sopen12g031160 Sopen07g008740 Sopen01g022980 Sopen04g035630 Sopen12g022660 Sopen07g008220 Sopen09g032360 Sopen00g001860 Sopen01g029980 Sopen01g013940 Sopen01g016100 Sopen02g017860 Sopen10g035350 Sopen08g002640 Sopen01g002700 Sopen04g016560
Sopen01g050140 Sopen00g002060 Sopen01g045490 Sopen12g005220 Sopen12g027590 Sopen10g017900 Sopen04g022580 Sopen01g041340 Sopen00g014330 Sopen05g030050 Sopen01g041050 Sopen04g026820 Sopen03g029830 Sopen12g005520 Sopen01g044770 Sopen08g009670 Sopen08g013350 Sopen07g020030 Sopen04g006330 Sopen04g014230 Sopen03g006700 Sopen08g012720 Sopen02g005320 Sopen10g002040 Sopen10g003050
Sopen05g012190 Sopen01g034000 Sopen09g014160 Sopen06g014880 Sopen02g003090 Sopen06g026690 Sopen02g019790 Sopen11g020200 Sopen11g024170 Sopen04g010340 Sopen02g020880 Sopen02g024500 Sopen05g016170 Sopen00g004150 Sopen06g006140 Sopen12g005600 Sopen10g030000 Sopen05g015570 Sopen01g029460 Sopen01g004730 Sopen12g020340 Sopen01g027460 Sopen11g022200 Sopen04g018680 Sopen01g004150
Sopen04g022010 Sopen01g049760 Sopen05g019750 Sopen06g014670 Sopen07g016350 Sopen08g011560 Sopen05g007080 Sopen06g008860 Sopen01g044750 Sopen06g013210 Sopen12g017720 Sopen01g021120 Sopen02g009800 Sopen04g036060 Sopen03g030100 Sopen10g029840 Sopen02g005770 Sopen06g023690 Sopen03g015210 Sopen02g026700 Sopen07g002340 Sopen11g015910 Sopen07g021220 Sopen11g019390 Sopen08g016690
Sopen12g001020 Sopen08g025940 Sopen06g029660 Sopen02g032040 Sopen07g033490 Sopen00g001420 Sopen02g001380 Sopen09g030020 Sopen12g002300 Sopen01g008940 Sopen09g035260 Sopen11g025550 Sopen00g014030 Sopen06g024100 Sopen05g016230 Sopen07g007780 Sopen12g024270 Sopen10g006880 Sopen12g017130 Sopen10g030150 Sopen01g040320 Sopen07g012960 Sopen10g031730 Sopen04g013020 Sopen10g002260
Sopen06g029040 Sopen04g025360 Sopen01g040540 Sopen01g035480 Sopen03g009220 Sopen07g017920 Sopen11g003920 Sopen02g011020 Sopen06g022440 Sopen04g018050 Sopen06g033790 Sopen00g004790 Sopen12g016880 Sopen05g007790 Sopen01g038320 Sopen05g009930 Sopen04g023640 Sopen02g013130 Sopen04g005510 Sopen05g034510 Sopen03g040830 Sopen10g017420 Sopen10g002240 Sopen07g005740 Sopen08g027450
Sopen04g027300 Sopen06g018830 Sopen06g008560 Sopen08g002110 Sopen12g021430 Sopen12g024540 Sopen01g022240 Sopen10g024500 Sopen07g021490 Sopen11g016760 Sopen03g005060 Sopen07g015090 Sopen09g024480 Sopen02g026840 Sopen02g031080 Sopen12g028360 Sopen04g033310 Sopen05g017930 Sopen10g030140 Sopen12g009140 Sopen02g010930 Sopen01g012380 Sopen11g018460 Sopen07g032000 Sopen03g015390
Sopen07g006300 Sopen09g024640 Sopen02g023590 Sopen11g023230 Sopen11g001580 Sopen07g014730 Sopen11g004250 Sopen02g030320 Sopen02g033470 Sopen01g039690 Sopen06g020380 Sopen05g020450 Sopen02g022740 Sopen04g027960 Sopen09g030440 Sopen12g015330 Sopen01g007210 Sopen11g029590 Sopen07g022150 Sopen00g001740 Sopen02g002290 Sopen09g009430 Sopen03g030430 Sopen10g002080 Sopen02g003630
Sopen06g014810 Sopen02g013400 Sopen06g012280 Sopen06g001300 Sopen12g008950 Sopen03g015440 Sopen12g016900 Sopen09g005360 Sopen06g013600 Sopen03g013700 Sopen12g033960 Sopen06g014100 Sopen02g014720 Sopen01g040560 Sopen07g004430 Sopen03g012140 Sopen05g017440 Sopen11g030880 Sopen01g030330 Sopen05g021670 Sopen05g033000 Sopen04g031140 Sopen08g027370 Sopen06g007990 Sopen01g048330
Sopen05g023310 Sopen05g016500 Sopen12g024810 Sopen05g029550 Sopen04g029330 Sopen10g005140 Sopen12g008130 Sopen07g019700 Sopen12g022080 Sopen10g035210 Sopen06g021480 Sopen04g022390 Sopen01g034740 Sopen10g030590 Sopen01g016430 Sopen01g016420 Sopen01g020720 Sopen08g012760 Sopen08g007700 Sopen01g005640 Sopen06g031110 Sopen08g030040 Sopen08g028780 Sopen06g011000 Sopen02g012110
Sopen11g028920 Sopen04g003970 Sopen08g017350 Sopen09g019010 Sopen02g034650 Sopen00g003140 Sopen10g026000 Sopen02g035130 Sopen00g008860 Sopen02g005390 Sopen07g023670 Sopen02g021340 Sopen01g036060 Sopen11g020750 Sopen03g032670 Sopen08g025450 Sopen02g014390 Sopen11g022620 Sopen07g018900 Sopen11g004610 Sopen03g012370 Sopen06g014170 Sopen00g014220 Sopen04g002850 Sopen03g017500
Sopen09g024490 Sopen11g029580 Sopen03g003870 Sopen05g003110 Sopen00g004550 Sopen10g005970 Sopen09g032290 Sopen12g004010 Sopen11g006430 Sopen08g013490 Sopen11g001040 Sopen11g026190 Sopen04g029570 Sopen12g033300 Sopen04g001290 Sopen09g011450 Sopen10g011520 Sopen09g009060 Sopen05g020130 Sopen02g015840 Sopen10g014800 Sopen10g016930 Sopen12g010820 Sopen07g019420 Sopen01g004590
Sopen05g021450 Sopen01g019410 Sopen08g014120 Sopen10g013340 Sopen03g038670 Sopen12g007190 Sopen02g023580 Sopen02g006620 Sopen01g009000 Sopen04g014900 Sopen12g001240 Sopen03g008530 Sopen11g005090 Sopen01g002950 Sopen06g031040 Sopen05g027400 Sopen08g020530 Sopen03g031030 Sopen08g008990 Sopen12g023940 Sopen10g021380 Sopen06g021640 Sopen09g009830 Sopen01g022850 Sopen08g003810
Sopen09g020620 Sopen03g021170 Sopen01g034870 Sopen06g019650 Sopen06g004920 Sopen11g028060 Sopen09g001450 Sopen08g012860 Sopen00g006660 Sopen07g014290 Sopen01g051840 Sopen12g021500 Sopen03g031060 Sopen12g032070 Sopen03g004830 Sopen01g022370 Sopen02g036590 Sopen10g004510 Sopen11g019070 Sopen08g021390 Sopen05g026600 Sopen03g024490 Sopen05g015390 Sopen03g015860 Sopen07g023510
Sopen12g033220 Sopen02g016440 Sopen06g022280 Sopen04g013160 Sopen06g035500 Sopen12g011760 Sopen07g008230 Sopen02g032970 Sopen09g034920 Sopen00g001870 Sopen02g038810 Sopen03g036920 Sopen04g008200 Sopen03g012980 Sopen04g016150 Sopen02g017510 Sopen01g048340 Sopen12g031320 Sopen07g032830 Sopen04g008540 Sopen06g015210 Sopen11g008210 Sopen05g022970 Sopen09g013420 Sopen04g002040
Sopen06g026670 Sopen03g039800 Sopen01g016600 Sopen11g008600 Sopen11g024930 Sopen05g013110 Sopen10g026970 Sopen11g002020 Sopen01g013920 Sopen03g011830 Sopen03g012260 Sopen11g021200 Sopen08g030610 Sopen12g009810 Sopen07g004070 Sopen00g008410 Sopen00g004130 Sopen09g031060 Sopen10g009660 Sopen08g028350 Sopen00g004470 Sopen10g009370 Sopen05g034610 Sopen07g009530 Sopen05g023060
Sopen09g033700 Sopen03g027610 Sopen08g025390 Sopen02g002230 Sopen01g053880 Sopen06g010090 Sopen04g008330 Sopen12g009410 Sopen01g014700 Sopen04g016510 Sopen02g009410 Sopen12g004410 Sopen11g026540 Sopen06g031150 Sopen06g016490 Sopen09g012980 Sopen08g010820 Sopen11g005770 Sopen06g027130 Sopen05g033580 Sopen11g005600 Sopen03g025720 Sopen04g021130 Sopen03g025550 Sopen02g028480
Sopen02g019300 Sopen12g029510 Sopen03g007220 Sopen12g005070 Sopen10g026990 Sopen03g026030 Sopen02g027630 Sopen09g021580 Sopen11g015270 Sopen04g023370 Sopen01g015630 Sopen01g034390 Sopen07g032980 Sopen01g010210 Sopen04g021190 Sopen06g021350 Sopen03g015220 Sopen11g020690 Sopen03g026790 Sopen03g040650 Sopen11g023980 Sopen05g011920 Sopen03g032440 Sopen07g007610 Sopen04g024450
Sopen02g027550 Sopen01g050320 Sopen08g003710 Sopen10g013970 Sopen06g015050 Sopen01g002260 Sopen11g011520 Sopen03g018460 Sopen07g011380 Sopen03g029510 Sopen05g026430 Sopen02g007930 Sopen11g016140 Sopen03g025010 Sopen10g014990 Sopen09g009800 Sopen06g032460 Sopen04g033020 Sopen06g030840 Sopen09g024670 Sopen00g001690 Sopen10g014680 Sopen09g032420 Sopen10g033940 Sopen00g010590
Sopen11g029000 Sopen07g016450 Sopen12g016670 Sopen00g001290 Sopen03g003540 Sopen08g025890 Sopen07g006670 Sopen05g023560 Sopen06g003470 Sopen04g027670 Sopen01g012450 Sopen12g011090 Sopen08g030880 Sopen03g011900 Sopen01g050670 Sopen05g009850 Sopen08g025620 Sopen06g002080 Sopen03g038640 Sopen10g025310 Sopen09g034130 Sopen01g011830 Sopen03g038830 Sopen09g020860 Sopen00g006530
Sopen11g026210 Sopen07g030680 Sopen04g030880 Sopen09g001950 Sopen07g002890 Sopen06g017580 Sopen03g007060 Sopen11g011470 Sopen02g037570 Sopen08g003690 Sopen01g004740 Sopen02g023690 Sopen05g016220 Sopen06g015230 Sopen03g017770 Sopen04g009130 Sopen01g047990 Sopen01g050870 Sopen03g017600 Sopen12g027960 Sopen10g012590 Sopen01g019280 Sopen12g033470 Sopen02g013080 Sopen09g028380
Sopen07g017200 Sopen08g028640 Sopen05g027150 Sopen07g024170 Sopen01g035710 Sopen11g010210 Sopen04g004160 Sopen07g025090 Sopen01g005080 Sopen11g004720 Sopen02g010190 Sopen10g012070 Sopen05g029470 Sopen09g036120 Sopen02g033150 Sopen03g004560 Sopen07g020570 Sopen10g028910 Sopen09g036180 Sopen12g032420 Sopen02g030870 Sopen05g005700 Sopen12g014500 Sopen01g005160 Sopen06g004730
Sopen03g037290 Sopen08g020080 Sopen11g008620 Sopen10g020960 Sopen06g014340 Sopen09g019790 Sopen07g033340 Sopen03g006610 Sopen05g022550 Sopen04g027130 Sopen07g018250 Sopen05g018220 Sopen06g012970 Sopen10g011370 Sopen05g018700 Sopen01g003210 Sopen03g018490 Sopen05g009030 Sopen06g034480 Sopen01g021470 Sopen04g028710 Sopen02g035360 Sopen07g009520 Sopen11g011780 Sopen05g034570
Sopen07g005760 Sopen03g037900 Sopen09g027030 Sopen03g006270 Sopen05g022030 Sopen01g040150 Sopen09g012690 Sopen02g022800 Sopen01g036210 Sopen12g013460 Sopen12g028440 Sopen11g009100 Sopen07g029490 Sopen05g004180 Sopen07g020230 Sopen10g009450 Sopen11g002560 Sopen03g003960 Sopen02g025900 Sopen12g011360 Sopen01g050240 Sopen07g022550 Sopen01g006810 Sopen01g035140 Sopen06g018460
Sopen06g009260 Sopen07g031660 Sopen01g006960 Sopen12g031820 Sopen02g005760 Sopen03g034490 Sopen10g031490 Sopen05g021620 Sopen11g011670 Sopen08g020430 Sopen09g013500 Sopen03g037370 Sopen05g019980 Sopen10g014790 Sopen02g005960 Sopen11g027950 Sopen02g008340 Sopen12g022380 Sopen04g010320 Sopen03g009290 Sopen11g011610 Sopen12g020300 Sopen01g013220 Sopen12g010060 Sopen00g003090
Sopen04g010600 Sopen07g006920 Sopen08g025240 Sopen08g029650 Sopen11g026450 Sopen00g005650 Sopen07g009610 Sopen08g026650 Sopen09g022540 Sopen06g003340 Sopen05g001730 Sopen10g034660 Sopen10g002090 Sopen07g011860 Sopen01g005070 Sopen00g001430 Sopen01g035660 Sopen00g001090 Sopen04g009020 Sopen07g011900 Sopen01g011840 Sopen00g002020 Sopen10g016740 Sopen05g023170 Sopen00g005660
Sopen08g012110 Sopen05g013000 Sopen01g010830 Sopen00g004580 Sopen10g027840 Sopen08g012920 Sopen06g027310 Sopen01g029160 Sopen01g009460 Sopen01g010120 Sopen07g023610 Sopen01g046310 Sopen04g036430 Sopen11g010580 Sopen12g011730 Sopen03g027760 Sopen00g010600 Sopen08g030380 Sopen07g031720 Sopen09g033530 Sopen08g011280 Sopen07g016990 Sopen02g010140 Sopen12g012740 Sopen03g008980
Sopen04g005420 Sopen11g018050 Sopen00g014120 Sopen10g011530 Sopen02g026770 Sopen01g054080 Sopen11g018660 Sopen12g011260 Sopen04g007520 Sopen12g011710 Sopen04g014540 Sopen11g014430 Sopen01g014130 Sopen10g026500 Sopen02g026150 Sopen10g018510 Sopen11g019140 Sopen12g034140 Sopen01g041520 Sopen07g002580 Sopen12g007620 Sopen08g003120 Sopen01g045850 Sopen01g053920 Sopen09g012110
Sopen10g014270 Sopen00g002120 Sopen10g033110 Sopen11g004560 Sopen10g005680 Sopen11g019890 Sopen06g020450 Sopen03g017800 Sopen12g022350 Sopen06g001560 Sopen03g040780 Sopen02g036010 Sopen00g004760 Sopen11g028850 Sopen03g025830 Sopen09g036270 Sopen08g018980 Sopen10g010430 Sopen11g027550 Sopen04g009250 Sopen01g024290 Sopen09g009630 Sopen04g028670 Sopen02g011010 Sopen10g035070
Sopen08g020270 Sopen02g036190 Sopen03g029090 Sopen10g005930 Sopen12g024340 Sopen10g012100 Sopen10g015360 Sopen08g013270 Sopen11g023410 Sopen04g014590 Sopen09g008410 Sopen10g019660 Sopen07g007460 Sopen05g029030 Sopen10g030630 Sopen01g009400 Sopen08g011600 Sopen06g030390 Sopen05g014360 Sopen07g023190 Sopen06g006040 Sopen12g024520 Sopen01g040370 Sopen01g039550 Sopen11g022350
Sopen06g035450 Sopen12g009640 Sopen07g010480 Sopen06g034510 Sopen10g034860 Sopen04g027310 Sopen12g033990 Sopen04g006350 Sopen06g030460 Sopen05g001200 Sopen01g028540 Sopen12g016360 Sopen08g005110 Sopen04g018320 Sopen07g021810 Sopen08g013870 Sopen02g011230 Sopen03g038400 Sopen02g033770 Sopen10g023550 Sopen06g013970 Sopen01g044860 Sopen11g001910 Sopen03g020320 Sopen01g043850
Sopen04g034060 Sopen03g003270 Sopen01g043980 Sopen11g016820 Sopen12g031590 Sopen07g022400 Sopen10g011610 Sopen09g022560 Sopen03g039910 Sopen12g014180 Sopen02g002320 Sopen04g018710 Sopen09g032140 Sopen04g028550 Sopen10g027570 Sopen07g019160 Sopen07g022160 Sopen01g039070 Sopen07g006960 Sopen01g010870 Sopen00g008910 Sopen02g014650 Sopen01g021050 Sopen03g032140 Sopen03g008320
Sopen05g005710 Sopen06g003460 Sopen12g034910 Sopen05g019770 Sopen12g010810 Sopen05g005640 Sopen01g030600 Sopen05g025200 Sopen01g011680 Sopen05g021970 Sopen04g016250 Sopen05g014630 Sopen07g034390 Sopen03g027070 Sopen09g024750 Sopen09g026850 Sopen05g004300 Sopen01g004660 Sopen08g003920 Sopen10g006130 Sopen09g012950 Sopen05g034650 Sopen12g015970 Sopen01g009140 Sopen09g025970
Sopen04g025060 Sopen08g003790 Sopen04g034960 Sopen08g031300 Sopen08g022480 Sopen09g003610 Sopen03g041250 Sopen07g013310 Sopen12g007740 Sopen06g008660 Sopen04g008360 Sopen01g049920 Sopen05g014640 Sopen09g016970 Sopen07g023630 Sopen02g037470 Sopen08g029360 Sopen07g025190 Sopen10g027870 Sopen08g001760 Sopen06g022200 Sopen01g028030 Sopen09g030970 Sopen07g004050 Sopen04g035440
Sopen04g032010 Sopen07g029200 Sopen12g027890 Sopen08g014530 Sopen06g005230 Sopen12g012580 Sopen07g003150 Sopen12g024350 Sopen11g010750 Sopen11g010980 Sopen03g012760 Sopen05g033120 Sopen06g020940 Sopen10g018600 Sopen04g003660 Sopen06g019300 Sopen04g025170 Sopen07g013390 Sopen10g023780 Sopen07g017080 Sopen00g004080 Sopen09g016510 Sopen03g017190 Sopen00g011180 Sopen09g023230
Sopen07g032380 Sopen11g010340 Sopen04g005570 Sopen06g004750 Sopen12g013330 Sopen07g015410 Sopen06g015280 Sopen07g010180 Sopen05g016920 Sopen09g001900 Sopen10g031250 Sopen11g013620 Sopen04g027710 Sopen05g002340 Sopen10g017870 Sopen04g031540 Sopen07g021650 Sopen10g025710 Sopen07g032020 Sopen01g004220 Sopen08g029050 Sopen04g016730 Sopen01g004060 Sopen10g004640 Sopen12g026530
Sopen08g001250 Sopen12g016740 Sopen01g040310 Sopen12g018890 Sopen09g020480 Sopen04g029320 Sopen06g028230 Sopen04g026830 Sopen06g025540 Sopen06g010880 Sopen06g008300 Sopen01g043280 Sopen02g030670 Sopen03g009990 Sopen01g047030 Sopen01g017900 Sopen12g018760 Sopen02g016170 Sopen08g031500 Sopen05g017200 Sopen10g021710 Sopen12g003240 Sopen07g006590 Sopen05g012300 Sopen08g027610
Sopen10g001360 Sopen07g025280 Sopen00g004620 Sopen10g025260 Sopen03g039360 Sopen03g010920 Sopen07g024100 Sopen12g023220 Sopen08g004560 Sopen05g021020 Sopen03g036810 Sopen10g005690 Sopen06g017880 Sopen03g026690 Sopen02g019140 Sopen12g017210 Sopen02g038560 Sopen12g013210 Sopen03g006980 Sopen05g004590 Sopen05g027180 Sopen08g005690 Sopen03g036830 Sopen05g016030 Sopen11g028930
Sopen04g024800 Sopen04g032530 Sopen09g027410 Sopen01g034700 Sopen06g012680 Sopen04g013950 Sopen05g032640 Sopen08g007450 Sopen05g029200 Sopen11g005580 Sopen12g025850 Sopen04g010010 Sopen05g016060 Sopen02g028560 Sopen05g008470 Sopen01g033490 Sopen05g022930 Sopen04g035740 Sopen05g020000 Sopen05g007290 Sopen11g017970 Sopen11g008690 Sopen10g009380 Sopen01g020310 Sopen12g016370
Sopen09g034010 Sopen05g015590 Sopen04g019330 Sopen01g035570 Sopen08g018970 Sopen07g032720 Sopen02g034780 Sopen04g010800 Sopen11g001100 Sopen00g002010 Sopen10g001810 Sopen08g030890 Sopen05g022900 Sopen12g017600 Sopen09g012040 Sopen10g026170 Sopen05g034290 Sopen10g024610 Sopen02g015240 Sopen06g035680 Sopen12g021360 Sopen03g037280 Sopen05g030430 Sopen12g024510 Sopen11g016720
Sopen12g019620 Sopen11g029050 Sopen03g020150 Sopen01g018800 Sopen04g031210 Sopen06g034230 Sopen08g021360 Sopen01g051260 Sopen04g010460 Sopen12g032000 Sopen11g020910 Sopen09g024650 Sopen04g011140 Sopen04g003770 Sopen03g034900 Sopen03g013170 Sopen00g007120 Sopen06g008700 Sopen01g036400 Sopen01g024400 Sopen10g024340 Sopen11g014220 Sopen06g006840 Sopen01g046480 Sopen01g022210
Sopen06g009880 Sopen04g008670 Sopen03g014060 Sopen00g003830 Sopen08g016190 Sopen11g013410 Sopen10g008490 Sopen05g005990 Sopen03g002470 Sopen05g033730 Sopen10g007450 Sopen00g010620 Sopen05g017780 Sopen09g004390 Sopen11g027710 Sopen09g017850 Sopen02g037370 Sopen02g026960 Sopen00g011060 Sopen08g011380 Sopen03g018940 Sopen09g015050 Sopen06g023030 Sopen07g012500 Sopen11g023040
Sopen09g028780 Sopen06g011850 Sopen03g014920 Sopen01g045610 Sopen11g030900 Sopen10g026300 Sopen09g023340 Sopen01g037130 Sopen10g022100 Sopen06g024730 Sopen00g002490 Sopen04g008660 Sopen10g018660 Sopen07g012020 Sopen06g032790 Sopen12g010300 Sopen09g034950 Sopen09g014940 Sopen10g025120 Sopen08g004020 Sopen07g015060 Sopen11g002610 Sopen03g013760 Sopen02g037630 Sopen06g013810
Sopen06g009560 Sopen01g034420 Sopen07g025100 Sopen00g006410 Sopen12g002850 Sopen03g016340 Sopen01g017750 Sopen06g010630 Sopen09g017750 Sopen04g020490 Sopen06g026430 Sopen08g009690 Sopen05g010600 Sopen05g005690 Sopen12g023440 Sopen00g002320 Sopen04g019140 Sopen02g009090 Sopen10g014420 Sopen08g001900 Sopen05g018530 Sopen05g021780 Sopen06g009420 Sopen03g004710 Sopen02g035010
Sopen05g027510 Sopen01g049650 Sopen03g010640 Sopen04g020040 Sopen02g014750 Sopen02g018650 Sopen05g032700 Sopen04g009500 Sopen05g022560 Sopen07g017420 Sopen09g009080 Sopen04g016340 Sopen10g011120 Sopen01g002900 Sopen07g032750 Sopen12g008250 Sopen04g025430 Sopen10g029270 Sopen05g010960 Sopen01g035070 Sopen11g009000 Sopen05g024130 Sopen02g005470 Sopen11g006990 Sopen01g025510
Sopen01g021910 Sopen02g014930 Sopen09g024430 Sopen10g018880 Sopen07g028970 Sopen05g026240 Sopen07g031620 Sopen02g004600 Sopen02g036460 Sopen12g032530 Sopen03g013990 Sopen07g026460 Sopen00g008430 Sopen08g007640 Sopen01g052650 Sopen03g015330 Sopen05g001870 Sopen07g034730 Sopen12g012360 Sopen07g011560 Sopen09g018170 Sopen03g017910 Sopen10g020060 Sopen08g002200 Sopen01g054400
Sopen10g001890 Sopen01g020530 Sopen02g018950 Sopen01g008570 Sopen03g001870 Sopen11g026000 Sopen08g008680 Sopen01g003780 Sopen05g020550 Sopen12g032010 Sopen01g041030 Sopen09g031100 Sopen02g035420 Sopen00g003780 Sopen10g012280 Sopen06g012770 Sopen07g012080 Sopen04g008830 Sopen10g014210 Sopen05g033570 Sopen06g010180 Sopen12g019880 Sopen04g019520 Sopen05g004280 Sopen12g018160
Sopen05g005370 Sopen01g003800 Sopen12g032850 Sopen06g012190 Sopen00g007570 Sopen02g011250 Sopen09g010850 Sopen11g029990 Sopen02g027060 Sopen01g009540 Sopen09g022570 Sopen01g029750 Sopen04g012260 Sopen09g026690 Sopen09g021170 Sopen01g024310 Sopen04g036480 Sopen06g023680 Sopen00g012180 Sopen02g009600 Sopen00g007010 Sopen08g029600 Sopen11g010200 Sopen06g005010 Sopen06g002490
Sopen07g009440 Sopen02g035540 Sopen03g026870 Sopen06g012960 Sopen01g050650 Sopen08g014540 Sopen10g016420 Sopen11g005140 Sopen01g007470 Sopen04g036080 Sopen00g007550 Sopen09g002100 Sopen03g018600 Sopen06g009840 Sopen10g032290 Sopen11g025690 Sopen02g013740 Sopen03g010390 Sopen01g041480 Sopen10g010940 Sopen11g007460 Sopen03g025420 Sopen07g019490 Sopen01g021210 Sopen03g041280
Sopen08g024580 Sopen10g021060 Sopen07g006910 Sopen11g002620 Sopen09g023590 Sopen09g031970 Sopen07g032200 Sopen05g025680 Sopen11g008490 Sopen10g028950 Sopen09g019610 Sopen05g027250 Sopen03g006370 Sopen05g001800 Sopen07g029430 Sopen03g032080 Sopen00g003230 Sopen06g017400 Sopen12g033600 Sopen09g027020 Sopen09g021370 Sopen11g027910 Sopen12g005420 Sopen08g001460 Sopen04g009920
Sopen09g017300 Sopen05g034740 Sopen12g001320 Sopen01g022780 Sopen10g003480 Sopen10g007430 Sopen10g023630 Sopen01g040680 Sopen07g017440 Sopen12g029940 Sopen07g032820 Sopen06g024170 Sopen02g015780 Sopen09g021950 Sopen10g017860 Sopen01g043490 Sopen11g006270 Sopen04g028360 Sopen04g018950 Sopen02g016980 Sopen08g026040 Sopen10g033800 Sopen03g040440 Sopen06g033780 Sopen02g023840

Regulon: Sopen08g026680 targets
